Pyruvate fermentation to lactate in Gonapodya prolifera JEL478

Class: Fermentation. Proteins placed by automatic annotation (unreviewed entries).

Sub-pathway: (S)-lactate from pyruvate
Step 1 of 1: L-lactate dehydrogenase (EC 1.1.1.27). Genes: M427DRAFT_51289 (A0A139AZD3)
  (S)-lactate + NAD(+) = pyruvate + NADH + H(+) [RHEA:23444]
